Cell wall organisation > cutin and suberin > alkyl-hydrocinnamate biosynthesis > feruroyl-coenzyme A transferase
Miscanthus sinensis, MapMan bin assignment (PLAZA 5.0)

Identifier: 21.9.2.1
Parent bin: Cell wall organisation > cutin and suberin > alkyl-hydrocinnamate biosynthesis

Genes assigned to this bin (7):
Misin01G243200 Misin05G324500 Misin05G408600 Misin06G325400 Misin06G375400 Misin09G129200 Misin10G087900
